Biotin biosynthesis in Legionella steelei

Class: Cofactor biosynthesis. Proteins placed by automatic annotation (unreviewed entries).

Sub-pathway: 7,8-diaminononanoate from 8-amino-7-oxononanoate (SAM route)
Step 1 of 1: adenosylmethionine--8-amino-7-oxononanoate transaminase (EC 2.6.1.62). Genes: bioA (Lste_1298, A0A0W0ZFJ5)
  (8S)-8-amino-7-oxononanoate + S-adenosyl-L-methionine = S-adenosyl-4-methylsulfanyl-2-oxobutanoate + (7R,8S)-7,8-diammoniononanoate [RHEA:16861]

Sub-pathway: biotin from 7,8-diaminononanoate
Step 1 of 2: dethiobiotin synthase (EC 6.3.3.3). Genes: bioD (Lste_1302, A0A0W0ZGI2)
  (7R,8S)-7,8-diammoniononanoate + CO2 + ATP = (4R,5S)-dethiobiotin + ADP + phosphate + 3 H(+) [RHEA:15805]
Step 2 of 2: biotin synthase (EC 2.8.1.6). Genes: bioB (Lste_1299, A0A0W0ZFV6)
  (4R,5S)-dethiobiotin + (sulfur carrier)-SH + 2 reduced [2Fe-2S]-[ferredoxin] + 2 S-adenosyl-L-methionine = (sulfur carrier)-H + biotin + 2 5'-deoxyadenosine + 2 L-methionine + 2 oxidized [2Fe-2S]-[ferredoxin] [RHEA:22060]

Not placed at a step:
Member: malonyl-[acyl-carrier protein] O-methyltransferase (EC 2.1.1.197). Genes: bioC (Lste_3008, A0A0W0ZC66)
  malonyl-[ACP] + S-adenosyl-L-methionine = malonyl-[ACP] methyl ester + S-adenosyl-L-homocysteine [RHEA:17105]
